Pathway: Fatty acid degradation - Candidatus Megaera endosymbiont of Mesostigma viride
KEGG pathway menm00071
Organism: Candidatus Megaera endosymbiont of Mesostigma viride (Prokaryotes > Bacteria > Alphaproteobacteria > Megaera)
The steps and any description are KEGG's general ones. This genome's genes are matched to them by orthology.
Class: Metabolism > Lipid metabolism

[Reactions]
trans-Hexadec-2-enoyl-CoA <=> (S)-3-Hydroxyhexadecanoyl-CoA. (S)-3-Hydroxyhexadecanoyl-CoA <=> trans-Hexadec-2-enoyl-CoA + H2O (R04738, EC 4.2.1.17). Catalysed by 3-hydroxyacyl-CoA dehydrogenase / enoyl-CoA hydratase / 3-hydroxybutyryl-CoA epimerase: LF888_04620.
(S)-3-Hydroxyhexadecanoyl-CoA <=> 3-Oxopalmitoyl-CoA. (S)-3-Hydroxyhexadecanoyl-CoA + NAD+ <=> 3-Oxopalmitoyl-CoA + NADH + H+ (R04737, EC 1.1.1.35). Catalysed by 3-hydroxyacyl-CoA dehydrogenase / enoyl-CoA hydratase / 3-hydroxybutyryl-CoA epimerase: LF888_04620.
trans-Tetradec-2-enoyl-CoA <=> (S)-3-Hydroxytetradecanoyl-CoA. (S)-3-Hydroxytetradecanoyl-CoA <=> trans-Tetradec-2-enoyl-CoA + H2O (R04740, EC 4.2.1.17). Catalysed by 3-hydroxyacyl-CoA dehydrogenase / enoyl-CoA hydratase / 3-hydroxybutyryl-CoA epimerase: LF888_04620.
(S)-3-Hydroxytetradecanoyl-CoA <=> 3-Oxotetradecanoyl-CoA. (S)-3-Hydroxytetradecanoyl-CoA + NAD+ <=> 3-Oxotetradecanoyl-CoA + NADH (R04739, EC 1.1.1.35). Catalysed by 3-hydroxyacyl-CoA dehydrogenase / enoyl-CoA hydratase / 3-hydroxybutyryl-CoA epimerase: LF888_04620.
2-trans-Dodecenoyl-CoA <=> (S)-3-Hydroxydodecanoyl-CoA. (S)-3-Hydroxydodecanoyl-CoA <=> 2-trans-Dodecenoyl-CoA + H2O (R04170, EC 4.2.1.17). Catalysed by 3-hydroxyacyl-CoA dehydrogenase / enoyl-CoA hydratase / 3-hydroxybutyryl-CoA epimerase: LF888_04620.
(S)-3-Hydroxydodecanoyl-CoA <=> 3-Oxododecanoyl-CoA. (S)-3-Hydroxydodecanoyl-CoA + NAD+ <=> 3-Oxododecanoyl-CoA + NADH + H+ (R04741, EC 1.1.1.35). Catalysed by 3-hydroxyacyl-CoA dehydrogenase / enoyl-CoA hydratase / 3-hydroxybutyryl-CoA epimerase: LF888_04620.
trans-Dec-2-enoyl-CoA <=> (S)-Hydroxydecanoyl-CoA. (S)-Hydroxydecanoyl-CoA <=> trans-Dec-2-enoyl-CoA + H2O (R04744, EC 4.2.1.17). Catalysed by 3-hydroxyacyl-CoA dehydrogenase / enoyl-CoA hydratase / 3-hydroxybutyryl-CoA epimerase: LF888_04620.
trans-Oct-2-enoyl-CoA <=> (S)-3-Hydroxyoctanoyl-CoA. (S)-3-Hydroxyoctanoyl-CoA <=> trans-Oct-2-enoyl-CoA + H2O (R04746, EC 4.2.1.17). Catalysed by 3-hydroxyacyl-CoA dehydrogenase / enoyl-CoA hydratase / 3-hydroxybutyryl-CoA epimerase: LF888_04620.
(S)-3-Hydroxyoctanoyl-CoA <=> 3-Oxooctanoyl-CoA. (S)-3-Hydroxyoctanoyl-CoA + NAD+ <=> 3-Oxooctanoyl-CoA + NADH + H+ (R04745, EC 1.1.1.35). Catalysed by 3-hydroxyacyl-CoA dehydrogenase / enoyl-CoA hydratase / 3-hydroxybutyryl-CoA epimerase: LF888_04620.
trans-Hex-2-enoyl-CoA <=> (S)-Hydroxyhexanoyl-CoA. (S)-Hydroxyhexanoyl-CoA <=> trans-Hex-2-enoyl-CoA + H2O (R04749, EC 4.2.1.17). Catalysed by 3-hydroxyacyl-CoA dehydrogenase / enoyl-CoA hydratase / 3-hydroxybutyryl-CoA epimerase: LF888_04620.
(S)-Hydroxyhexanoyl-CoA <=> 3-Oxohexanoyl-CoA. (S)-Hydroxyhexanoyl-CoA + NAD+ <=> 3-Oxohexanoyl-CoA + NADH + H+ (R04748, EC 1.1.1.35). Catalysed by 3-hydroxyacyl-CoA dehydrogenase / enoyl-CoA hydratase / 3-hydroxybutyryl-CoA epimerase: LF888_04620.
3-Oxohexanoyl-CoA <=> Butanoyl-CoA + Acetyl-CoA. Acetyl-CoA + Butanoyl-CoA <=> CoA + 3-Oxohexanoyl-CoA (R01177, EC 2.3.1.9). Catalysed by acetyl-CoA C-acetyltransferase: LF888_01030.
Crotonoyl-CoA <=> (S)-3-Hydroxybutanoyl-CoA. (S)-3-Hydroxybutanoyl-CoA <=> Crotonoyl-CoA + H2O (R03026, EC 4.2.1.17). Catalysed by 3-hydroxyacyl-CoA dehydrogenase / enoyl-CoA hydratase / 3-hydroxybutyryl-CoA epimerase: LF888_04620.
(S)-3-Hydroxybutanoyl-CoA <=> Acetoacetyl-CoA. (S)-3-Hydroxybutanoyl-CoA + NAD+ <=> Acetoacetyl-CoA + NADH + H+ (R01975, EC 1.1.1.35). Catalysed by 3-hydroxyacyl-CoA dehydrogenase / enoyl-CoA hydratase / 3-hydroxybutyryl-CoA epimerase: LF888_04620.
Acetoacetyl-CoA <=> Acetyl-CoA. 2 Acetyl-CoA <=> CoA + Acetoacetyl-CoA (R00238, EC 2.3.1.9). Catalysed by acetyl-CoA C-acetyltransferase: LF888_01030.
(S)-3-Hydroxybutanoyl-CoA <=> (R)-3-Hydroxybutanoyl-CoA (R03276, EC 5.1.2.3). Catalysed by 3-hydroxyacyl-CoA dehydrogenase / enoyl-CoA hydratase / 3-hydroxybutyryl-CoA epimerase: LF888_04620.
Acyl-carrier protein + Long-chain fatty acid <=> Long-chain acyl-[acyl-carrier protein]. ATP + Long-chain fatty acid + Acyl-carrier protein <=> AMP + Diphosphate + Long-chain acyl-[acyl-carrier protein] (R01406, EC 6.2.1.20). Catalysed by acyl-[acyl-carrier-protein]-phospholipid O-acyltransferase / long-chain-fatty-acid--[acyl-carrier-protein] ligase: LF888_02970.
